MapMan bin: Nucleotide metabolism > deoxynucleotides > salvage pathway > thymidine kinase (TK1)
Species: Carica papaya
Database: MapMan bin assignment (PLAZA 5.0)
Identifier: 6.3.2.1
Parent bin: Nucleotide metabolism > deoxynucleotides > salvage pathway

Genes assigned to this bin (1):
- Cpa.g.sc136.12
